N(7)-methylguanine-tRNA biosynthesis in Lederbergia lenta

Class: tRNA modification. Proteins placed by automatic annotation (unreviewed entries).

Member: tRNA (guanine(46)-N(7))-methyltransferase (EC 2.1.1.33). Genes: trmB (NCTC4824_01310, A0A2X4VTN7)
  guanosine(46) in tRNA + S-adenosyl-L-methionine = N(7)-methylguanosine(46) in tRNA + S-adenosyl-L-homocysteine [RHEA:42708]
